Subunit: CCDC186
Organism: Homo sapiens

Predicted complexes listed under this subunit:
- TSNAXIP1, CCDC186 [hu.MAP3]
- TSNAXIP1, CCDC186, PIBF1, C11orf24, VAT1L [hu.MAP2]